Monobactam biosynthesis - Rhodoferax koreensis
KEGG pathway rhy00261
Organism: Rhodoferax koreensis (Prokaryotes > Bacteria > Betaproteobacteria > Rhodoferax)
Derived from the reference map by orthology, which does not show that the pathway is active here.
Class: Metabolism > Biosynthesis of other secondary metabolites

Monobactams are beta-lactam antibiotics containing a monocyclic beta-lactam nucleus, which is structurally different from penicillin and cephalosporin core structures with another fused ring. This diagram shows biosynthesis of nocardicin A, a naturally occurring monobactam, via the pentapeptide formed by condensation of L-4-hydroxyphenylglycine (L-pHPG), L-arginine and L-serine. Other naturally occurring monobactams are also shown but the biosynthetic pathway is not yet fully characterized. Sulfazecin and other 3-aminomonobactamic acid derivatives are derived from serine or threonine, and tabtoxinine-beta-lactam is a phytotoxin. Aztreonam, a synthetic monobactam originally isolated as SQ 26,180 from Chromobacterium violaceum, is the first clinically used monobactam.

Reactions
L-Aspartate => 4-Phospho-L-aspartate. ATP + L-Aspartate <=> ADP + 4-Phospho-L-aspartate (R00480, EC 2.7.2.4). Catalysed by aspartate kinase: RD110_10255.
Sulfate => Adenylyl sulfate. ATP + Sulfate <=> Diphosphate + Adenylyl sulfate (R00529, EC 2.7.7.4). Catalysed by sulfate adenylyltransferase subunit 1: RD110_15160; sulfate adenylyltransferase subunit 2: RD110_15155.
Pyruvate + L-Aspartate 4-semialdehyde => (2S,4S)-4-Hydroxy-2,3,4,5-tetrahydrodipicolinate. L-Aspartate 4-semialdehyde + Pyruvate <=> (2S,4S)-4-Hydroxy-2,3,4,5-tetrahydrodipicolinate + H2O (R10147, EC 4.3.3.7). Catalysed by 4-hydroxy-tetrahydrodipicolinate synthase: RD110_00065, RD110_01845, RD110_02320, RD110_06245, RD110_07285, RD110_10710, RD110_22445, RD110_26625.
(2S,4S)-4-Hydroxy-2,3,4,5-tetrahydrodipicolinate => 2,3,4,5-Tetrahydrodipicolinate. 2,3,4,5-Tetrahydrodipicolinate + NAD+ + H2O <=> (2S,4S)-4-Hydroxy-2,3,4,5-tetrahydrodipicolinate + NADH + H+ (R04198, EC 1.17.1.8). Catalysed by 4-hydroxy-tetrahydrodipicolinate reductase: RD110_02830.
(2S,4S)-4-Hydroxy-2,3,4,5-tetrahydrodipicolinate => 2,3,4,5-Tetrahydrodipicolinate. 2,3,4,5-Tetrahydrodipicolinate + NADP+ + H2O <=> (2S,4S)-4-Hydroxy-2,3,4,5-tetrahydrodipicolinate + NADPH + H+ (R04199, EC 1.17.1.8). Catalysed by 4-hydroxy-tetrahydrodipicolinate reductase: RD110_02830.
(S)-4-Hydroxymandelate => 4-Hydroxyphenylglyoxylate. (S)-4-Hydroxymandelate + Oxygen <=> 4-Hydroxyphenylglyoxylate + Hydrogen peroxide (R06633, EC 1.1.3.46). Catalysed by 4-hydroxymandelate oxidase: RD110_19630.

Other genes on the map
RD110_07135: aspartate-semialdehyde dehydrogenase [K00133; EC 1.2.1.11]

Compounds on the reference map, across all species
S-Adenosyl-L-methionine; Pyruvate; L-Aspartate; Sulfate; L-Arginine; L-Serine; L-Tyrosine; L-Threonine; Adenylyl sulfate; L-Aspartate 4-semialdehyde; Isonocardicin A; 3-(4-Hydroxyphenyl)pyruvate; Nocardicin E; Nocardicin A; 4-Phospho-L-aspartate; (S)-4-Hydroxymandelate; 4-Hydroxyphenylglyoxylate; 2,3,4,5-Tetrahydrodipicolinate; N-Acetyl-L-2-amino-6-oxopimelate; L-4-Hydroxyphenylglycine; SQ 26180; Nocardicin C; Isonocardicin C; Nocardicin G; (2S,4S)-4-Hydroxy-2,3,4,5-tetrahydrodipicolinate; C20911; C20912; C20913; C20914; C20915; C20916; Tabtoxin; Tabtoxinine-beta-lactam; Isotabtoxin; Tabtoxinine-delta-lactam; N1-Acetyl-tabtoxinine-beta-lactam; Sulfazecin; MM 42842; 3alpha-Hydroxy-3-aminoacylmonobactamic acid

Related pathways
Alanine, aspartate and glutamate metabolism; Glycine, serine and threonine metabolism; Lysine biosynthesis; Phenylalanine, tyrosine and tryptophan biosynthesis
